Organism: Allorhizobium ampelinum S4, genome GCF_000016285.1 (Alphaproteobacteria); 6 of 11 orthologous groups of one pathway present.

- ThiC, 4-amino-2-methyl-5-hydroxymethylpyrimidine (HMP) synthase ThiC (COG0422; EC 4.1.99.17): AVI_RS21215 (WP_012654193.1, 610 aa)
- ThiD, Hydroxymethylpyrimidine/phosphomethylpyrimidine kinase (COG0351; EC 2.7.1.49;EC 2.7.4.7): AVI_RS01535 (WP_012654783.1, 285 aa)
- ThiS, Sulfur carrier protein ThiS (COG2104): AVI_RS21225 (WP_012654195.1, 65 aa)
- ThiE, Thiamine monophosphate synthase (COG0352; EC 2.5.1.3): AVI_RS14515 (WP_041698198.1, 220 aa), AVI_RS21235 (WP_012654197.1, 203 aa)
- ThiG, Thiazole synthase ThiGH, ThiG subunit (COG2022; EC 2.8.1.10): AVI_RS21230 (WP_012654196.1, 257 aa)
- ThiN, Thiamine pyrophosphokinase (COG1564; EC 2.7.6.2): AVI_RS16830 (WP_015917495.1, 219 aa)
Not found in this genome: ThiI (COG0301), ThiH (COG1060), ThiL (COG0611), ThiM (COG2145), ThiR (COG1992)

Pathway or system: Thiamine biosynthesis.
